Organism: Oryza sativa Kitaake
Source: MapMan bin assignment (PLAZA 5.0)

Genes assigned to this bin (4):
OsKitaake01g002300, OsKitaake04g321900, OsKitaake04g322000, OsKitaake05g086900

MapMan bin: Chromatin organisation > nucleosome remodeling > other chromatin remodeling activities > SSO1653-like group > chromatin remodeling factor (ERCC6)
Identifier: 12.4.8.2.3
Parent bin: Chromatin organisation > nucleosome remodeling > other chromatin remodeling activities > SSO1653-like group
